Protein biosynthesis > organelle machinery > peptide deformylation
Musa acuminata, MapMan bin assignment (PLAZA 5.0)

Identifier: 17.7.6
Parent bin: Protein biosynthesis > organelle machinery
Child terms with annotated genes: Protein biosynthesis > organelle machinery > peptide deformylation > formylmethionine deformylase (PDF) (2)

Protein biosynthesis > organelle machinery > peptide deformylation > formylmethionine deformylase (PDF) (2):
Ma04_g24520, Ma04_g25130
